Redox homeostasis > thiol-based redox regulation > methionine sulfoxide reductase activities > methionine S-enantiomer sulfoxide reductase (MsrA)
Phyllostachys edulis, MapMan bin assignment (PLAZA 5.0)

Identifier: 10.4.4.1
Parent bin: Redox homeostasis > thiol-based redox regulation > methionine sulfoxide reductase activities

Genes assigned to this bin (6):
- PH02Gene32332
- PH02Gene03262
- PH02Gene20287
- PH02Gene12991
- PH02Gene04062
- PH02Gene02888
